# Protein modification > phosphorylation > protein tyrosine phosphatase (PTP) superfamily > PTP phosphatase (LMW)

Organism: Setaria italica
Source: MapMan bin assignment (PLAZA 5.0)

Genes assigned to this bin (1):
- Seita.6G244600

Identifier: 18.4.24.2
Parent bin: Protein modification > phosphorylation > protein tyrosine phosphatase (PTP) superfamily
